Organism: Vanilla planifolia
Source: MapMan bin assignment (PLAZA 5.0)

Genes assigned to this bin (2):
- HPP92_000098
- HPP92_012967

MapMan bin: Lipid metabolism > glycerolipid biosynthesis > phosphatidylethanolamine > lyso-phosphatidylethanolamine acyltransferase (LPEAT)
Identifier: 5.2.4.4
Parent bin: Lipid metabolism > glycerolipid biosynthesis > phosphatidylethanolamine
